A KEGG organism pathway
Organism: Clostridium estertheticum (Prokaryotes > Bacteria > Clostridia > Clostridium)
Derived from the reference map by orthology, which does not show that the pathway is active here.

Genes:
* A7L45_20950: DNA-directed RNA polymerase subunit beta [K03043; EC 2.7.7.6]
* A7L45_20945: DNA-directed RNA polymerase subunit beta' [K03046; EC 2.7.7.6]
* A7L45_20765: DNA-directed RNA polymerase subunit alpha [K03040; EC 2.7.7.6]
* A7L45_13290: DNA-directed RNA polymerase subunit omega [K03060; EC 2.7.7.6]

The pathway described above: RNA polymerase - Clostridium estertheticum
KEGG pathway ceu03020
Class: Genetic Information Processing > Transcription
